Organism: Homo sapiens
Evidence: text mining, prediction, high-throughput screens or automatic expansion of pathway diagrams; not curated as such by hand

Text-mined or predicted regulation:
Transcription factors without a cited paper, each regulates transcription of [this gene product]: MITF [PAZAR, DoRothEA confidence D]

Target: CCDC24
Identifier: Q8N4L8
Protein name: Coiled-coil domain-containing protein 24